Organism: Corynebacterium genitalium ATCC 33030. Proteins placed by automatic annotation (unreviewed entries).

Sub-pathway: dUMP from dCTP
Step 1 of 1: dCTP deaminase (dUMP-forming) (EC 3.5.4.30). Genes: dcd (HMPREF0291_10744, D7W9K6)
  dCTP + 2 H2O = dUMP + NH4(+) + diphosphate [RHEA:19205]

Sub-pathway: dUMP from dCTP (dUTP route)
Step 2 of 2: dUTP diphosphatase (EC 3.6.1.23). Genes: dut (HMPREF0291_11462, D7WCC4)
  dUTP + H2O = dUMP + diphosphate + H(+) [RHEA:10248]

Pathway: dUMP biosynthesis (pyrimidine metabolism) in Corynebacterium genitalium ATCC 33030.
